Zeatin biosynthesis in Sulfobacillus acidophilus (strain ATCC 700253 / DSM 10332 / NAL)
Subsystem of Path2Models BMID000000140616, a genome-scale metabolic model of Sulfobacillus acidophilus (strain ATCC 700253 / DSM 10332 / NAL). It holds 1 reaction and 1 gene.
The model assigns no subsystems; reactions are grouped by the KEGG pathway of their KEGG reaction, so a group may be only a fragment of its pathway. Arrows are two-way because the pipeline did not curate directions.

1. delta2-isopentenyl-diphosphate:tRNA isopentenyltransferase (MNXR59223_i), EC 2.5.1.75, 2.5.1.8
   Dimethylallyl diphosphate + polynucleotide <-> diphosphate(3-) + tRNA containing 6-isopentenyladenosine  (intracellular)
   Genes: Sulac_1841